Amino acid metabolism > degradation > aromatic amino acid > tyrosine > tyrosine aminotransferase (TAT)
Secale cereale, MapMan bin assignment (PLAZA 5.0)

Identifier: 4.2.8.4.1
Parent bin: Amino acid metabolism > degradation > aromatic amino acid > tyrosine

Genes assigned to this bin (10):
GWHGASIY003801 GWHGASIY042574 GWHGASIY019693 GWHGASIY042362 GWHGASIY039842 GWHGASIY005003 GWHGASIY033582 GWHGASIY031591 GWHGASIY003802 GWHGASIY000751
